# CYRIA
Organism: Homo sapiens
Evidence: text mining, prediction, high-throughput screens or automatic expansion of pathway diagrams; not curated as such by hand
Identifier: Q9H0Q0
Protein name: CYFIP-related Rac1 interactor A

Text-mined or predicted regulation:
ESR1 (Estrogen receptor) regulates transcription of CYRIA [HTRIdb, PAZAR, DoRothEA confidence D; PMID 18414489]
RUNX1 (Runt-related transcription factor 1) regulates transcription of CYRIA [PAZAR, DoRothEA confidence D; PMID 20019798]
Transcription factors without a cited paper, each regulates transcription of CYRIA: BACH2, BATF, BCL6, CREB3, E2F5, FOXJ2, JUNB, KLF9, MEIS1, PBX2, SPIB, ZNF584, ZNF589 [ReMap, DoRothEA confidence D]; CEBPA, CTCF, FOS, FOXA1, GATA2, GATA3, HNF4A, MITF, PRDM14, SOX2, STAT1, TAL1, TFAP2C, TP53 [PAZAR, DoRothEA confidence D]; ETS1 [ARACNe-GTEx, PAZAR, DoRothEA confidence D]; SPI1 [PAZAR, ReMap, DoRothEA confidence B]